MapMan bin: Chromatin organisation > post-translational histone modification > histone acetylation > NuA4 histone acetyltransferase complex > assembly platform
Species: Elaeis guineensis
Database: MapMan bin assignment (PLAZA 5.0)
Identifier: 12.3.1.1.2
Parent bin: Chromatin organisation > post-translational histone modification > histone acetylation > NuA4 histone acetyltransferase complex
Child terms with annotated genes: Chromatin organisation > post-translational histone modification > histone acetylation > NuA4 histone acetyltransferase complex > assembly platform > platform component EAF1 (2); Chromatin organisation > post-translational histone modification > histone acetylation > NuA4 histone acetyltransferase complex > assembly platform > assembly platform component TRA1 (4)

Chromatin organisation > post-translational histone modification > histone acetylation > NuA4 histone acetyltransferase complex > assembly platform > platform component EAF1 (2):
- p5.00_sc00199_p0017
- p5.00_sc00074_p0086

Chromatin organisation > post-translational histone modification > histone acetylation > NuA4 histone acetyltransferase complex > assembly platform > assembly platform component TRA1 (4):
- p5.00_sc00212_p0005
- p5.00_sc00040_p0047
- p5.00_sc00212_p0006
- p5.00_sc00040_p0046
